Pathway: Oxidative phosphorylation - Mycoplasmopsis canis PG 14
KEGG pathway mck00190
Organism: Mycoplasmopsis canis PG 14 (Prokaryotes > Bacteria > Mycoplasmatota > Mycoplasmopsis)
The steps and any description are KEGG's general ones. This genome's genes are matched to them by orthology.
Class: Metabolism > Energy metabolism

## Genes
  AXW82_01130: ATP F0F1 synthase subunit alpha [K02111; EC 7.1.2.2, 7.2.2.1]
  AXW82_01770: ATP synthase subunit alpha [K02111; EC 7.1.2.2, 7.2.2.1]
  AXW82_01125: ATP synthase F0F1 subunit beta [K02112; EC 7.1.2.2, 7.2.2.1]
  AXW82_01760: ATP synthase subunit beta [K02112; EC 7.1.2.2, 7.2.2.1]
  AXW82_01765: F0F1 ATP synthase subunit gamma [K02115]
  AXW82_01775: ATP synthase subunit delta [K02113]
  AXW82_01755: ATP synthase F1 subunit epsilon [K02114]
  AXW82_01790: ATP synthase F0F1 subunit A [K02108]
  AXW82_01780: ATP synthase subunit B [K02109]
  AXW82_01785: ATP synthase subunit C [K02110]
  AXW82_01320: inorganic pyrophosphatase [K01507; EC 3.6.1.1]

## Modules complete in this genome
  F-type ATPase, prokaryotes and chloroplasts (M00157)
